L-methionine biosynthesis via salvage pathway in Coleofasciculus chthonoplastes PCC 7420

Class: Amino-acid biosynthesis. Proteins placed by automatic annotation (unreviewed entries).

Sub-pathway: S-methyl-5-thio-alpha-D-ribose 1-phosphate from S-methyl-5'-thioadenosine (phosphorylase route)
Step 1 of 1: S-methyl-5'-thioadenosine phosphorylase (EC 2.4.2.28). Genes: mtnP (MC7420_8174, B4W4E2)
  S-methyl-5'-thioadenosine + phosphate = 5-(methylsulfanyl)-alpha-D-ribose 1-phosphate + adenine [RHEA:11852]

Sub-pathway: L-methionine from S-methyl-5-thio-alpha-D-ribose 1-phosphate
Step 1 of 6: S-methyl-5-thioribose-1-phosphate isomerase (EC 5.3.1.23). Genes: mtnA (MC7420_2476, B4VZV1)
  5-(methylsulfanyl)-alpha-D-ribose 1-phosphate = 5-(methylsulfanyl)-D-ribulose 1-phosphate [RHEA:19989]
Step 3 of 6: acireductone synthase (EC 3.1.3.77). Genes: mtnC (MC7420_2349, B4W228)
  5-methylsulfanyl-2,3-dioxopentyl phosphate + H2O = 1,2-dihydroxy-5-(methylsulfanyl)pent-1-en-3-one + phosphate [RHEA:21700]
